One subsystem of EMBL GEMs Alicyclobacillus mali NBRC 102425, a genome-scale metabolic model of Alicyclobacillus mali NBRC 102425: 22 reactions and 10 genes.
The model file names no subsystems; reactions are grouped by the subsystem or pathway that their identifiers have in BiGG, VMH, KEGG or MetaCyc, so a group may be only a fragment of its pathway.

- O2 + 1 2 dihydroxy 3 keto 5 methylthiopentene => Formate + 2-keto-4-methylthiobutyrate in the cytosol. 1 2 dihydroxy 3 keto 5 methylthiopentene dioxygenase  2 keto 4 methylthiobutyrate, encoded by WP_082744044.1.
- Acetyl-CoA + L-Homoserine <=> CoA + O Acetyl L homoserine in the cytosol. Homoserine O trans acetylase (EC 2.3.1.31), encoded by WP_067849451.1.
- Hydrogen sulfide + O Acetyl L homoserine => Acetate + H+ + L-Homocysteine in the cytosol. O acetylhomoserine  thiol  lyase (EC 2.5.1.49), encoded by WP_067847810.1.
- S-Adenosyl-L-homocysteine + H2O <=> Adenosine + L-Homocysteine in the cytosol. Adenosylhomocysteinase (EC 3.3.1.1), encoded by WP_067850580.1.
- 5-Methyltetrahydrofolate + L-Homocysteine => H+ + L-Methionine + 5,6,7,8-Tetrahydrofolate in the cytosol. Methionine synthase (EC 2.1.1.13), encoded by WP_067848966.1.
- ATP + H2O + L-Methionine => S-Adenosyl-L-methionine + Phosphate + Diphosphate in the cytosol. Methionine adenosyltransferase (EC 2.5.1.6), encoded by WP_067850319.1.
- S-Adenosyl-L-methionine + Cytosine <=> S-Adenosyl-L-homocysteine + H+ + 5-Methylcytosine in the cytosol. Cytosine 5 methyltransferase (EC 2.1.1.37), no gene assigned.
- S-Adenosyl-L-homocysteine + H2O => Adenine + S-Ribosyl-L-homocysteine in the cytosol. S-adenosylhomocysteine nucleosidase (EC 3.2.2.9), encoded by WP_067847244.1.
- H2O + L-Methionine => 2-Oxobutanoate + Ammonium + Methanethiol in the cytosol. Methionine g lyase (EC 4.4.1.11), encoded by WP_067850970.1.
- Hydrogen peroxide + L-Methionine => H2O + L-Methionine Sulfoxide in the cytosol. Methionine oxidation (spontaneous), spontaneous (no gene).
- L-Methionine Sulfoxide + Reduced thioredoxin => H2O + L-Methionine + Oxidized thioredoxin in the cytosol. L-methionine-S-oxide reductase (EC 1.8.4.14), encoded by WP_067845446.1.
- Hydrogen peroxide + L-Methionine => H2O + L-methionine-R-sulfoxide in the cytosol. Methionine oxidation 2 (spontaneous), spontaneous (no gene).
- L-methionine-R-sulfoxide + Reduced thioredoxin => H2O + L-Methionine + Oxidized thioredoxin in the cytosol. L-methionine-R-sulfoxide reductase (EC 1.8.4.14), encoded by WP_067845446.1.
- 5-Methyltetrahydrofolate + L-Homocysteine => L-Methionine + 5,6,7,8-Tetrahydrofolate in the cytosol. METS (EC 2.1.1.13), encoded by WP_067848966.1.
- L-Cysteine + O Acetyl L homoserine => Acetate + L-Cystathionine + H+ in the cytosol. Metb1 (EC 2.5.1.48), encoded by WP_067847810.1.
- L-Cystathionine + H2O => 2-Oxobutanoate + L-Cysteine + Ammonium in the cytosol. Cystathionine g lyase (EC 4.4.1.1), encoded by WP_067847810.1.
- L-Cysteine + O-Succinyl-L-homoserine => L-Cystathionine + H+ + Succinate in the cytosol. O-succinylhomoserine lyase (L-cysteine) (EC 2.5.1.48), encoded by WP_067847810.1.
- L-Cystathionine + H2O => L-Homocysteine + Ammonium + Pyruvate in the cytosol. Cystathionine b-lyase (EC 4.4.1.8), encoded by WP_067847810.1 or WP_067848334.1.
- L-Homoserine + Succinyl-CoA => CoA + O-Succinyl-L-homoserine in the cytosol. Homoserine O-succinyltransferase (EC 2.3.1.46), encoded by WP_067849451.1.
- Hydrogen sulfide + O-Succinyl-L-homoserine => L-Homocysteine + Succinate in the cytosol. O succinylhomoserine lyase  H2S (EC 2.5.1.-, 2.5.1.48), encoded by WP_067847810.1.
- Hydrogen sulfide + O-Succinyl-L-homoserine => H+ + L-Homocysteine + Succinate in the cytosol. O-succinylhomoserine lyase (H2S) (EC 2.5.1.48), encoded by WP_067847810.1.
- H2O + O-Succinyl-L-homoserine => 2-Oxobutanoate + H+ + Ammonium + Succinate in the cytosol. O succinylhomoserine lyase  elimination   reversible (EC 4.2.99.9), encoded by WP_067847810.1.

Genes: WP_067850580.1, WP_067847244.1, WP_067847810.1, WP_067848334.1, WP_082744044.1, WP_067849451.1, WP_067850319.1, WP_067850970.1, WP_067848966.1, WP_067845446.1

Subsystem: Methionine Metabolism